Organism: Streptomyces yokosukanensis. Proteins placed by automatic annotation (unreviewed entries).

Sub-pathway: cob(II)yrinate a,c-diamide from precorrin-2 (aerobic route)
Step 9 of 10: hydrogenobyrinic acid a,c-diamide synthase (glutamine-hydrolyzing) (EC 6.3.5.9). Genes: cobB (AQI95_21885, A0A101P3E8)
  hydrogenobyrinate + 2 L-glutamine + 2 ATP + 2 H2O = hydrogenobyrinate a,c-diamide + 2 L-glutamate + 2 ADP + 2 phosphate + 2 H(+) [RHEA:12544]

Sub-pathway: adenosylcobalamin from cob(II)yrinate a,c-diamide
Step 2 of 7: corrinoid adenosyltransferase (EC 2.5.1.17). Genes: AQI95_27410 (A0A101P074)
  2 cob(II)alamin + reduced [electron-transfer flavoprotein] + 2 ATP = 2 adenosylcob(III)alamin + 2 triphosphate + oxidized [electron-transfer flavoprotein] + 3 H(+) [RHEA:28671]
  2 cob(II)yrinate a,c diamide + reduced [electron-transfer flavoprotein] + 2 ATP = 2 adenosylcob(III)yrinate a,c-diamide + 2 triphosphate + oxidized [electron-transfer flavoprotein] + 3 H(+) [RHEA:11528]
Step 5 of 7: adenosylcobinamide-phosphate guanylyltransferase (EC 2.7.7.62); adenosylcobinamide kinase (EC 2.7.1.156). Genes: AQI95_15600 (A0A117Q2G9)
  adenosylcob(III)inamide phosphate + GTP + H(+) = adenosylcob(III)inamide-GDP + diphosphate [RHEA:22712]
  adenosylcob(III)inamide + GTP = adenosylcob(III)inamide phosphate + GDP + H(+) [RHEA:15765]
  adenosylcob(III)inamide + ATP = adenosylcob(III)inamide phosphate + ADP + H(+) [RHEA:15769]
Step 7 of 7: adenosylcobinamide-GDP ribazoletransferase (EC 2.7.8.26). Genes: cobS (AQI95_15630, A0A101P650)
  alpha-ribazole + adenosylcob(III)inamide-GDP = adenosylcob(III)alamin + GMP + H(+) [RHEA:16049]
  alpha-ribazole 5'-phosphate + adenosylcob(III)inamide-GDP = adenosylcob(III)alamin 5'-phosphate + GMP + H(+) [RHEA:23560]

Not placed at a step:
Other members. Genes: AQI95_24950 (A0A101P0Q9), cobD (AQI95_21910, A0A101P367), cobQ (AQI95_21905, A0A101P370), AQI95_21855 (A0A117Q219), AQI95_21865 (A0A117Q257), AQI95_21880 (A0A117Q2B4), AQI95_36095 (A0A124HE83), AQI95_21860 (A0A124HFJ3)

Pathway: adenosylcobalamin biosynthesis (cofactor biosynthesis) in Streptomyces yokosukanensis.
